Organism: Oryza sativa ssp. japonica
Source: MapMan bin assignment (PLAZA 5.0)

Genes assigned to this bin (1):
- LOC4352010 (SAGA-associated factor 29 homolog A)

MapMan bin: RNA biosynthesis > RNA polymerase II-dependent transcription > transcription co-activation > SAGA complex > HAT histone acetyltransferase module > component SGF29
Identifier: 15.3.4.3.1.4
Parent bin: RNA biosynthesis > RNA polymerase II-dependent transcription > transcription co-activation > SAGA complex > HAT histone acetyltransferase module
